# Cationic antimicrobial peptide (CAMP) resistance - Shewanella psychrotolerans
KEGG pathway spsj01503
Organism: Shewanella psychrotolerans (Prokaryotes > Bacteria > other Gammaproteobacteria > Shewanella)
Projected from a reference pathway through KEGG orthologs, so not all of it need apply to this organism.
Only part of this genome's gene assignments is listed here.
Class: Human Diseases > Drug resistance: antimicrobial

## Interactions and regulation (reference wiring, genes placed by orthology)
- C18G peptide activates K0I62_05915 [phoQ]/K0I62_07785 [phoQ].
- K0I62_05915 [phoQ]/K0I62_07785 [phoQ] activates K0I62_05920 [phoP]/K0I62_07790 [phoP].
- K0I62_01200 [cpxA] activates K0I62_01205 [cpxR].
- K0I62_01205 [cpxR] induces expression of K0I62_07270 [dsbA]/K0I62_17790 [dsbA] and K0I62_03830 [PPIA]/K0I62_14190 [PPIA].
- K0I62_00145 [acrA] binds K0I62_07005 [acrB]/K0I62_14740 [acrB].
- The complex of K0I62_00145 [acrA] + K0I62_07005 [acrB]/K0I62_14740 [acrB] binds tolC.
- lpxA activates KDO2-lipid A.

## Genes
- lpxA (K0I62_06180): UDP-N-acetylglucosamine acyltransferase [K00677; EC 2.3.1.129]
- K0I62_00145: efflux RND transporter periplasmic adaptor subunit [K03585]
- K0I62_07270: thiol:disulfide interchange protein DsbA/DsbL [K03673; EC 1.8.4.15]
- K0I62_17790: thiol:disulfide interchange protein DsbA/DsbL [K03673; EC 1.8.4.15]
- K0I62_03830: peptidylprolyl isomerase [K03767; EC 5.2.1.8]
- K0I62_14190: peptidyl-prolyl cis-trans isomerase [K03767; EC 5.2.1.8]
- K0I62_05915: GHKL domain-containing protein [K07637; EC 2.7.13.3]
- K0I62_07785: GHKL domain-containing protein [K07637; EC 2.7.13.3]
- K0I62_01200: HAMP domain-containing protein [K07640; EC 2.7.13.3]
- K0I62_05920: response regulator transcription factor [K07660]
- K0I62_07790: response regulator [K07660]
- K0I62_01205: response regulator [K07662]
- tolC (K0I62_16590): outer membrane channel protein TolC [K12340]
- K0I62_07005: efflux RND transporter permease subunit [K18138]
- K0I62_14740: multidrug efflux RND transporter permease subunit [K18138]
- K0I62_06690: ABC transporter permease subunit [K19228]
